AMP biosynthesis via de novo pathway in Shewanella insulae

Class: Purine metabolism. Proteins placed by automatic annotation (unreviewed entries).

Sub-pathway: AMP from IMP
Step 1 of 2: adenylosuccinate synthase (EC 6.3.4.4). Genes: purA (GNT65_03630, A0A6L7HUS7)
  IMP + L-aspartate + GTP = N(6)-(1,2-dicarboxyethyl)-AMP + GDP + phosphate + 2 H(+) [RHEA:15753]
Step 2 of 2: adenylosuccinate lyase (EC 4.3.2.2). Genes: purB (GNT65_07505, A0A6L7HWA9)
  N(6)-(1,2-dicarboxyethyl)-AMP = fumarate + AMP [RHEA:16853]
  (2S)-2-[5-amino-1-(5-phospho-beta-D-ribosyl)imidazole-4-carboxamido]succinate = 5-amino-1-(5-phospho-beta-D-ribosyl)imidazole-4-carboxamide + fumarate [RHEA:23920]
